One subsystem of Prevotella sp oral taxon 473 str F0040 (ModelSEED/AGORA2_models), a genome-scale metabolic model of Alloprevotella sp. oral taxon 473: 7 reactions and 7 genes.
The model file names no subsystems; reactions are grouped by the subsystem or pathway that their identifiers have in BiGG, VMH, KEGG or MetaCyc, so a group may be only a fragment of its pathway.

1. acetate kinase, EC 2.7.2.1
   Acetate + ATP <-> Acetyl phosphate + ADP  (cytoplasm)
   Genes: HMPREF9999_RS01335

2. phosphotransacetylase, EC 2.3.1.8
   Acetyl-CoA + phosphate <-> Acetyl phosphate + CoA  (cytoplasm)
   Genes: HMPREF9999_RS01340

3. D-Lactate dehydrogenase irreversible, EC 1.1.2.4, 1.1.2.5
   2 Ferricytochrome c + D-lactate -> 2 Ferrocytochrome C + 2 H+ + Pyruvate  (cytoplasm)
   Genes: HMPREF9999_RS09645

4. D-Lactate Dehydrogenase, EC 1.1.1.28
   D-lactate + NAD+ <-> H+ + NADH + Pyruvate  (cytoplasm)
   Genes: HMPREF9999_RS09645

5. pyruvate formate lyase, EC 2.3.1.54
   CoA + Pyruvate -> Acetyl-CoA + Formate  (cytoplasm)
   Genes: HMPREF9999_RS08770 or HMPREF9999_RS08775

6. Pyruvate-flavodoxin oxidoreductase (EC 1.2.7.-), EC 1.2.7.1
   Acetyl-CoA + CO2 + Reduced ferredoxin <-> CoA + Oxidized ferredoxin + H+ + Pyruvate  (cytoplasm)
   Genes: HMPREF9999_RS00225

7. Oxaloacetate Decarboxylase, EC 1.1.1.38, 1.1.1.40, 4.1.1.-, 4.1.1.3
   H+ + Oxaloacetate -> CO2 + Pyruvate  (cytoplasm)
   Genes: HMPREF9999_RS07645

Genes: HMPREF9999_RS01335, HMPREF9999_RS09645, HMPREF9999_RS07645, HMPREF9999_RS08770, HMPREF9999_RS08775, HMPREF9999_RS00225, HMPREF9999_RS01340

Subsystem: Pyruvate metabolism